Reactions with no subsystem in Kineothrix alysoides (part 4 of 11)
Subsystem of communityA_1469948_3_modelXA_1313290_3_model (LuisSoares/MMinte), a genome-scale metabolic model of Kineothrix alysoides. It holds 1867 reactions and 1246 genes.

530. 13 methyl trans tetra dec 2 enoyl ACP NADP oxidoreductase A specific
   NADPH + H + 13 methyl trans tetra dec 2 enoyl ACP -> NADP + 13 methyl tetra decanoyl ACP  (cytosol_0)
   Genes: unknown gene

531. 13 methyl tetra decanoyl ACP malonyl acyl carrier protein C acyltransferase decarboxylating
   Malonyl acyl carrierprotein + 13 methyl tetra decanoyl ACP -> CO2 + ACP + 15 methyl 3 oxo hexa decanoyl ACP  (cytosol_0)
   Genes: (fig|1469948.3.peg.3036) and (fig|1469948.3.peg.3039)

532. 15 methyl 3 oxo hexa decanoyl ACP NADP oxidoreductase
   NADPH + H + 15 methyl 3 oxo hexa decanoyl ACP <-> NADP + 15 methyl 3 hydroxy hexa decanoyl ACP  (cytosol_0)
   Genes: (fig|1469948.3.peg.3040) or (fig|1469948.3.peg.2270) or (fig|1469948.3.peg.2156) or (fig|1469948.3.peg.1123) or (fig|1469948.3.peg.2849) or (fig|1469948.3.peg.3035) or (fig|1469948.3.peg.4167) or (fig|1469948.3.peg.2596)

533. 15 methyl 3 hydroxy hexa decanoyl ACP hydro lyase
   15 methyl 3 hydroxy hexa decanoyl ACP -> H2O + 15 methyl trans hexa dec 2 enoyl ACP  (cytosol_0)
   Genes: unknown gene

534. 15 methyl trans hexa dec 2 enoyl ACP NADP oxidoreductase A specific
   NADPH + H + 15 methyl trans hexa dec 2 enoyl ACP -> NADP + 15 methyl hexa decanoyl ACP  (cytosol_0)
   Genes: unknown gene

535. 6 methyl octanoyl ACP malonyl acyl carrier protein C acyltransferase decarboxylating
   Malonyl acyl carrierprotein + 6 methyl octanoyl ACP -> CO2 + ACP + 8 methyl 3 oxo decanoyl ACP  (cytosol_0)
   Genes: (fig|1469948.3.peg.3036) and (fig|1469948.3.peg.3039)

536. 8 methyl 3 oxo decanoyl ACP NADP oxidoreductase
   NADPH + H + 8 methyl 3 oxo decanoyl ACP <-> NADP + 8 methyl 3 hydroxy decanoyl ACP  (cytosol_0)
   Genes: (fig|1469948.3.peg.3040) or (fig|1469948.3.peg.2270) or (fig|1469948.3.peg.2156) or (fig|1469948.3.peg.1123) or (fig|1469948.3.peg.2849) or (fig|1469948.3.peg.3035) or (fig|1469948.3.peg.4167) or (fig|1469948.3.peg.2596)

537. 8 methyl 3 hydroxy decanoyl ACP hydro lyase
   8 methyl 3 hydroxy decanoyl ACP -> H2O + 8 methyl trans dec 2 enoyl ACP  (cytosol_0)
   Genes: unknown gene

538. 8 methyl trans dec 2 enoyl ACP NADP oxidoreductase A specific
   NADPH + H + 8 methyl trans dec 2 enoyl ACP -> NADP + 8 methyl decanoyl ACP  (cytosol_0)
   Genes: unknown gene

539. 8 methyl decanoyl ACP malonyl acyl carrier protein C acyltransferase decarboxylating
   Malonyl acyl carrierprotein + 8 methyl decanoyl ACP -> CO2 + ACP + 10 methyl 3 oxo dodecanoyl ACP  (cytosol_0)
   Genes: (fig|1469948.3.peg.3036) and (fig|1469948.3.peg.3039)

540. 10 methyl 3 oxo dodecanoyl ACP NADP oxidoreductase
   NADPH + H + 10 methyl 3 oxo dodecanoyl ACP <-> NADP + 10 methyl 3 hydroxy dodecanoyl ACP  (cytosol_0)
   Genes: (fig|1469948.3.peg.3040) or (fig|1469948.3.peg.2270) or (fig|1469948.3.peg.2156) or (fig|1469948.3.peg.1123) or (fig|1469948.3.peg.2849) or (fig|1469948.3.peg.3035) or (fig|1469948.3.peg.4167) or (fig|1469948.3.peg.2596)

541. 10 methyl 3 hydroxy dodecanoyl ACP hydro lyase
   10 methyl 3 hydroxy dodecanoyl ACP -> H2O + 10 methyl trans dodec 2 enoyl ACP  (cytosol_0)
   Genes: unknown gene

542. 10 methyl trans dodec 2 enoyl ACP NADP oxidoreductase A specific
   NADPH + H + 10 methyl trans dodec 2 enoyl ACP -> NADP + 10 methyl dodecanoyl ACP  (cytosol_0)
   Genes: unknown gene

543. 10 methyl dodecanoyl ACP malonyl acyl carrier protein C acyltransferase decarboxylating
   Malonyl acyl carrierprotein + 10 methyl dodecanoyl ACP -> CO2 + ACP + 12 methyl 3 oxo tetra decanoyl ACP  (cytosol_0)
   Genes: (fig|1469948.3.peg.3036) and (fig|1469948.3.peg.3039)

544. 12 methyl 3 oxo tetra decanoyl ACP NADP oxidoreductase
   NADPH + H + 12 methyl 3 oxo tetra decanoyl ACP <-> NADP + 12 methyl 3 hydroxy tetra decanoyl ACP  (cytosol_0)
   Genes: (fig|1469948.3.peg.3040) or (fig|1469948.3.peg.2270) or (fig|1469948.3.peg.2156) or (fig|1469948.3.peg.1123) or (fig|1469948.3.peg.2849) or (fig|1469948.3.peg.3035) or (fig|1469948.3.peg.4167) or (fig|1469948.3.peg.2596)

545. 12 methyl 3 hydroxy tetra decanoyl ACP hydro lyase
   12 methyl 3 hydroxy tetra decanoyl ACP -> H2O + 12 methyl trans tetra dec 2 enoyl ACP  (cytosol_0)
   Genes: unknown gene

546. 12 methyl trans tetra dec 2 enoyl ACP NADP oxidoreductase A specific
   NADPH + H + 12 methyl trans tetra dec 2 enoyl ACP -> NADP + 12 methyl tetra decanoyl ACP  (cytosol_0)
   Genes: unknown gene

547. 12 methyl tetra decanoyl ACP malonyl acyl carrier protein C acyltransferase decarboxylating
   Malonyl acyl carrierprotein + 12 methyl tetra decanoyl ACP -> CO2 + ACP + 14 methyl 3 oxo hexa decanoyl ACP  (cytosol_0)
   Genes: (fig|1469948.3.peg.3036) and (fig|1469948.3.peg.3039)

548. 14 methyl 3 oxo hexa decanoyl ACP NADP oxidoreductase
   NADPH + H + 14 methyl 3 oxo hexa decanoyl ACP <-> NADP + 14 methyl 3 hydroxy hexa decanoyl ACP  (cytosol_0)
   Genes: (fig|1469948.3.peg.3040) or (fig|1469948.3.peg.2270) or (fig|1469948.3.peg.2156) or (fig|1469948.3.peg.1123) or (fig|1469948.3.peg.2849) or (fig|1469948.3.peg.3035) or (fig|1469948.3.peg.4167) or (fig|1469948.3.peg.2596)

549. 14 methyl 3 hydroxy hexa decanoyl ACP hydro lyase
   14 methyl 3 hydroxy hexa decanoyl ACP -> H2O + 14 methyl trans hexa dec 2 enoyl ACP  (cytosol_0)
   Genes: unknown gene

550. 14 methyl trans hexa dec 2 enoyl ACP NADP oxidoreductase A specific
   NADPH + H + 14 methyl trans hexa dec 2 enoyl ACP -> NADP + 14 methyl hexa decanoyl ACP  (cytosol_0)
   Genes: unknown gene

551. butyryl acyl carrier protein malonyl acyl carrier protein C acyltransferase decarboxylating
   Butyryl ACP + Malonyl acyl carrierprotein -> CO2 + 3 Oxohexanoyl acp + ACP  (cytosol_0)
   Genes: (fig|1469948.3.peg.3036) and (fig|1469948.3.peg.3039)

552. 3R 3 Hydroxyhexanoyl acyl carrier protein NADP oxidoreductase
   NADP + D 3 Hydroxyhexanoyl acp <-> NADPH + 3 Oxohexanoyl acp  (cytosol_0)
   Genes: (fig|1469948.3.peg.3040) or (fig|1469948.3.peg.2270) or (fig|1469948.3.peg.2156) or (fig|1469948.3.peg.1123) or (fig|1469948.3.peg.2849) or (fig|1469948.3.peg.3035) or (fig|1469948.3.peg.4167) or (fig|1469948.3.peg.2596)

553. hexanoyl acyl carrier protein malonyl acyl carrier protein C acyltransferase decarboxylating
   H + Hexanoyl ACP + Malonyl acyl carrierprotein -> CO2 + 3 oxooctanoyl acp + ACP  (cytosol_0)
   Genes: (fig|1469948.3.peg.3036) and (fig|1469948.3.peg.3039)

554. 3R 3 Hydroxyoctanoyl acyl carrier protein NADP oxidoreductase
   NADP + R 3 Hydroxyoctanoyl acyl carrier protein <-> NADPH + H + 3 oxooctanoyl acp  (cytosol_0)
   Genes: (fig|1469948.3.peg.3040) or (fig|1469948.3.peg.2270) or (fig|1469948.3.peg.2156) or (fig|1469948.3.peg.1123) or (fig|1469948.3.peg.2849) or (fig|1469948.3.peg.3035) or (fig|1469948.3.peg.4167) or (fig|1469948.3.peg.2596)

555. 4 methyl pentanoyl ACP malonyl acyl carrier protein C acyltransferase decarboxylating
   Malonyl acyl carrierprotein + 4 methyl pentanoyl ACP -> CO2 + ACP + 6 methyl 3 oxo heptanoyl ACP  (cytosol_0)
   Genes: (fig|1469948.3.peg.3036) and (fig|1469948.3.peg.3039)

556. 6 methyl 3 oxo heptanoyl ACP NADP oxidoreductase
   NADPH + H + 6 methyl 3 oxo heptanoyl ACP <-> NADP + 6 methyl 3 hydroxy heptanoyl ACP  (cytosol_0)
   Genes: (fig|1469948.3.peg.3040) or (fig|1469948.3.peg.2270) or (fig|1469948.3.peg.2156) or (fig|1469948.3.peg.1123) or (fig|1469948.3.peg.2849) or (fig|1469948.3.peg.3035) or (fig|1469948.3.peg.4167) or (fig|1469948.3.peg.2596)

557. 6 methyl heptanoyl ACP malonyl acyl carrier protein C acyltransferase decarboxylating
   Malonyl acyl carrierprotein + 6 methyl heptanoyl ACP -> CO2 + ACP + 8 methyl 3 oxo nonanoyl ACP  (cytosol_0)
   Genes: (fig|1469948.3.peg.3036) and (fig|1469948.3.peg.3039)

558. 8 methyl 3 oxo nonanoyl ACP NADP oxidoreductase
   NADPH + H + 8 methyl 3 oxo nonanoyl ACP <-> NADP + 8 methyl 3 hydroxy nonanoyl ACP  (cytosol_0)
   Genes: (fig|1469948.3.peg.3040) or (fig|1469948.3.peg.2270) or (fig|1469948.3.peg.2156) or (fig|1469948.3.peg.1123) or (fig|1469948.3.peg.2849) or (fig|1469948.3.peg.3035) or (fig|1469948.3.peg.4167) or (fig|1469948.3.peg.2596)

559. Decanoyl acyl carrier protein malonyl acyl carrier protein C acyltransferase decarboxylating
   Decanoyl ACP + Malonyl acyl carrierprotein -> CO2 + 3 oxododecanoyl acp + ACP  (cytosol_0)
   Genes: (fig|1469948.3.peg.3036) and (fig|1469948.3.peg.3039)

560. 3R 3 Hydroxydodecanoyl acyl carrier protein NADP oxidoreductase
   NADP + D 3 Hydroxydodecanoyl acp <-> NADPH + 3 oxododecanoyl acp  (cytosol_0)
   Genes: (fig|1469948.3.peg.3040) or (fig|1469948.3.peg.2270) or (fig|1469948.3.peg.2156) or (fig|1469948.3.peg.1123) or (fig|1469948.3.peg.2849) or (fig|1469948.3.peg.3035) or (fig|1469948.3.peg.4167) or (fig|1469948.3.peg.2596)

561. dodecanoyl acyl carrier protein malonyl acyl carrier protein C acyltransferase decarboxylating
   Dodecanoyl ACP + Malonyl acyl carrierprotein -> CO2 + 3 oxotetradecanoyl acp + ACP  (cytosol_0)
   Genes: (fig|1469948.3.peg.3036) and (fig|1469948.3.peg.3039)

562. 3R 3 Hydroxytetradecanoyl acyl carrier protein NADP oxidoreductase
   NADP + HMA <-> NADPH + 3 oxotetradecanoyl acp  (cytosol_0)
   Genes: (fig|1469948.3.peg.3040) or (fig|1469948.3.peg.2270) or (fig|1469948.3.peg.2156) or (fig|1469948.3.peg.1123) or (fig|1469948.3.peg.2849) or (fig|1469948.3.peg.3035) or (fig|1469948.3.peg.4167) or (fig|1469948.3.peg.2596)

563. 12 methyl tridecanoyl ACP malonyl acyl carrier protein C acyltransferase decarboxylating
   Malonyl acyl carrierprotein + 12 methyl tridecanoyl ACP -> CO2 + ACP + 14 methyl 3 oxo pentadecanoyl ACP  (cytosol_0)
   Genes: (fig|1469948.3.peg.3036) and (fig|1469948.3.peg.3039)

564. 14 methyl 3 oxo pentadecanoyl ACP NADP oxidoreductase
   NADPH + H + 14 methyl 3 oxo pentadecanoyl ACP <-> NADP + 14 methyl 3 hydroxy pentadecanoyl ACP  (cytosol_0)
   Genes: (fig|1469948.3.peg.3040) or (fig|1469948.3.peg.2270) or (fig|1469948.3.peg.2156) or (fig|1469948.3.peg.1123) or (fig|1469948.3.peg.2849) or (fig|1469948.3.peg.3035) or (fig|1469948.3.peg.4167) or (fig|1469948.3.peg.2596)

565. 4 methyl hexanoyl ACP malonyl acyl carrier protein C acyltransferase decarboxylating
   Malonyl acyl carrierprotein + 4 methyl hexanoyl ACP -> CO2 + ACP + 6 methyl 3 oxo octanoyl ACP  (cytosol_0)
   Genes: (fig|1469948.3.peg.3036) and (fig|1469948.3.peg.3039)

566. 6 methyl 3 oxo octanoyl ACP NADP oxidoreductase
   NADPH + H + 6 methyl 3 oxo octanoyl ACP <-> NADP + 6 methyl 3 hydroxy octanoyl ACP  (cytosol_0)
   Genes: (fig|1469948.3.peg.3040) or (fig|1469948.3.peg.2270) or (fig|1469948.3.peg.2156) or (fig|1469948.3.peg.1123) or (fig|1469948.3.peg.2849) or (fig|1469948.3.peg.3035) or (fig|1469948.3.peg.4167) or (fig|1469948.3.peg.2596)

567. 6 methyl 3 hydroxy octanoyl ACP hydro lyase
   6 methyl 3 hydroxy octanoyl ACP -> H2O + 6 methyl trans oct 2 enoyl ACP  (cytosol_0)
   Genes: unknown gene

568. 6 methyl trans oct 2 enoyl ACP NADP oxidoreductase A specific
   NADPH + H + 6 methyl trans oct 2 enoyl ACP -> NADP + 6 methyl octanoyl ACP  (cytosol_0)
   Genes: unknown gene

569. 3 Oxooctodecanoyl ACP malonyl acyl carrier protein C acyltransferase decarboxylating
   hexadecanoyl acp + Malonyl acyl carrierprotein -> CO2 + ACP + 3 Oxooctodecanoyl ACP  (cytosol_0)
   Genes: (fig|1469948.3.peg.3036) and (fig|1469948.3.peg.3039)

570. 3 Hydroxyoctodecanoyl ACP NADP oxidoreductase
   NADPH + H + 3 Oxooctodecanoyl ACP <-> NADP + 3 Hydroxyoctodecanoyl ACP  (cytosol_0)
   Genes: (fig|1469948.3.peg.3040) or (fig|1469948.3.peg.2270) or (fig|1469948.3.peg.2156) or (fig|1469948.3.peg.1123) or (fig|1469948.3.peg.2849) or (fig|1469948.3.peg.3035) or (fig|1469948.3.peg.4167) or (fig|1469948.3.peg.2596)

571. Tetradecanoyl acyl carrier protein malonyl acyl carrier protein C acyltransferase decarboxylating
   Myristoyl ACP + Malonyl acyl carrierprotein -> CO2 + 3 oxohexadecanoyl acp + ACP  (cytosol_0)
   Genes: (fig|1469948.3.peg.3036) and (fig|1469948.3.peg.3039)

572. 3R 3 Hydroxypalmitoyl acyl carrier protein NADP oxidoreductase
   NADP + R 3 hydroxypalmitoyl acyl carrierprotein <-> NADPH + 3 oxohexadecanoyl acp  (cytosol_0)
   Genes: (fig|1469948.3.peg.3040) or (fig|1469948.3.peg.2270) or (fig|1469948.3.peg.2156) or (fig|1469948.3.peg.1123) or (fig|1469948.3.peg.2849) or (fig|1469948.3.peg.3035) or (fig|1469948.3.peg.4167) or (fig|1469948.3.peg.2596)

573. 8 methyl nonanoyl ACP malonyl acyl carrier protein C acyltransferase decarboxylating
   Malonyl acyl carrierprotein + 8 methyl nonanoyl ACP -> CO2 + ACP + 10 methyl 3 oxo undecanoyl ACP  (cytosol_0)
   Genes: (fig|1469948.3.peg.3036) and (fig|1469948.3.peg.3039)

574. 10 methyl 3 oxo undecanoyl ACP NADP oxidoreductase
   NADPH + H + 10 methyl 3 oxo undecanoyl ACP <-> NADP + 10 methyl 3 hydroxy undecanoyl ACP  (cytosol_0)
   Genes: (fig|1469948.3.peg.3040) or (fig|1469948.3.peg.2270) or (fig|1469948.3.peg.2156) or (fig|1469948.3.peg.1123) or (fig|1469948.3.peg.2849) or (fig|1469948.3.peg.3035) or (fig|1469948.3.peg.4167) or (fig|1469948.3.peg.2596)

575. Octanoyl acyl carrier protein malonyl acyl carrier protein C acyltransferase decarboxylating
   Octanoyl ACP + Malonyl acyl carrierprotein -> CO2 + 3 oxodecanoyl acp + ACP  (cytosol_0)
   Genes: (fig|1469948.3.peg.3036) and (fig|1469948.3.peg.3039)

576. 3R 3 Hydroxydecanoyl acyl carrier protein NADP oxidoreductase
   NADP + R 3 Hydroxydecanoyl acyl carrier protein <-> NADPH + H + 3 oxodecanoyl acp  (cytosol_0)
   Genes: (fig|1469948.3.peg.3040) or (fig|1469948.3.peg.2270) or (fig|1469948.3.peg.2156) or (fig|1469948.3.peg.1123) or (fig|1469948.3.peg.2849) or (fig|1469948.3.peg.3035) or (fig|1469948.3.peg.4167) or (fig|1469948.3.peg.2596)

577. 10 methyl undecanoyl ACP malonyl acyl carrier protein C acyltransferase decarboxylating
   Malonyl acyl carrierprotein + 10 methyl undecanoyl ACP -> CO2 + ACP + 12 methyl 3 oxo tridecanoyl ACP  (cytosol_0)
   Genes: (fig|1469948.3.peg.3036) and (fig|1469948.3.peg.3039)

578. 12 methyl 3 oxo tridecanoyl ACP NADP oxidoreductase
   NADPH + H + 12 methyl 3 oxo tridecanoyl ACP <-> NADP + 12 methyl 3 hydroxy tridecanoyl ACP  (cytosol_0)
   Genes: (fig|1469948.3.peg.3040) or (fig|1469948.3.peg.2270) or (fig|1469948.3.peg.2156) or (fig|1469948.3.peg.1123) or (fig|1469948.3.peg.2849) or (fig|1469948.3.peg.3035) or (fig|1469948.3.peg.4167) or (fig|1469948.3.peg.2596)

579. 4 methyl 3 oxo pentanoyl ACP NADP oxidoreductase
   NADPH + H + 4 methyl 3 oxo pentanoyl ACP <-> NADP + 4 methyl 3 hydroxy pentanoyl ACP  (cytosol_0)
   Genes: (fig|1469948.3.peg.3040) or (fig|1469948.3.peg.2270) or (fig|1469948.3.peg.2156) or (fig|1469948.3.peg.1123) or (fig|1469948.3.peg.2849) or (fig|1469948.3.peg.3035) or (fig|1469948.3.peg.4167) or (fig|1469948.3.peg.2596)

580. 4 methyl 3 oxo hexanoyl ACP NADP oxidoreductase
   NADPH + H + 4 methyl 3 oxo hexanoyl ACP <-> NADP + 4 methyl 3 hydroxy hexanoyl ACP  (cytosol_0)
   Genes: (fig|1469948.3.peg.3040) or (fig|1469948.3.peg.2270) or (fig|1469948.3.peg.2156) or (fig|1469948.3.peg.1123) or (fig|1469948.3.peg.2849) or (fig|1469948.3.peg.3035) or (fig|1469948.3.peg.4167) or (fig|1469948.3.peg.2596)

581. 4 methyl 3 hydroxy hexanoyl ACP hydro lyase
   4 methyl 3 hydroxy hexanoyl ACP -> H2O + 4 methyl trans hex 2 enoyl ACP  (cytosol_0)
   Genes: unknown gene

582. 4 methyl trans hex 2 enoyl ACP NADP oxidoreductase A specific
   NADPH + H + 4 methyl trans hex 2 enoyl ACP -> NADP + 4 methyl hexanoyl ACP  (cytosol_0)
   Genes: unknown gene

583. Lysophospholipase L2 2 acylglycerophosphoglycerol n C16 0
   H2O + 2 Acyl sn glycero 3 phosphoglycerol hexadecanoyl <-> H + Palmitate + Glycerophosphoglycerol  (cytosol_0)
   Genes: (fig|1469948.3.peg.1744) or (fig|1469948.3.peg.2966)

584. Lysophospholipase L1 2 acylglycerophosphoethanolamine n C16 0 periplasm
   H2O + 1 Acyl sn glycero 3 phosphoethanolamine hexadecanoyl <-> H + Palmitate + Glycerophosphoethanolamine  (cytosol_0)
   Genes: (fig|1469948.3.peg.1744) or (fig|1469948.3.peg.2966)

585. Lysophospholipase L2 2 acylglycerophosphoethanolamine n C18 1
   H2O + 2 Acyl sn glycero 3 phosphoethanolamine octadec 11 enoyl <-> H + Glycerophosphoethanolamine + octadecenoate  (cytosol_0)
   Genes: (fig|1469948.3.peg.1744) or (fig|1469948.3.peg.2966)

586. Lysophospholipase L2 2 acylglycerophosphoethanolamine n C18 0
   H2O + 2 Acyl sn glycero 3 phosphoethanolamine n C18 0 <-> H + Glycerophosphoethanolamine + ocdca  (cytosol_0)
   Genes: (fig|1469948.3.peg.1744) or (fig|1469948.3.peg.2966)

587. Lysophospholipase L1 2 acylglycerophosphoethanolamine n C14 0 periplasm
   H2O + 1 Acyl sn glycero 3 phosphoethanolamine tetradecanoyl <-> H + Glycerophosphoethanolamine + Myristic acid  (cytosol_0)
   Genes: (fig|1469948.3.peg.1744) or (fig|1469948.3.peg.2966)

588. Lysophospholipase L1 2 acylglycerophosphoethanolamine n C12 0 periplasm
   H2O + 1 Acyl sn glycero 3 phosphoethanolamine dodecanoyl <-> H + Glycerophosphoethanolamine + ddca  (cytosol_0)
   Genes: (fig|1469948.3.peg.1744) or (fig|1469948.3.peg.2966)

589. Lysophospholipase L1 2 acylglycerophosphoethanolamine n C14 1 periplasm
   H2O + 1 Acyl sn glycero 3 phosphoethanolamine tetradec 7 enoyl <-> H + Glycerophosphoethanolamine + tetradecenoate  (cytosol_0)
   Genes: (fig|1469948.3.peg.1744) or (fig|1469948.3.peg.2966)

590. Lysophospholipase L2 2 acylglycerophosphoethanolamine n C16 1
   H2O + 2 Acyl sn glycero 3 phosphoethanolamine hexadec 9 enoyl <-> H + Glycerophosphoethanolamine + hexadecenoate  (cytosol_0)
   Genes: (fig|1469948.3.peg.1744) or (fig|1469948.3.peg.2966)

591. Lysophospholipase L1 2 acylglycerophosphoglycerol n C16 1 periplasm
   H2O + 1 Acyl sn glycero 3 phosphoglycerol hexadec 9 enoyl <-> H + Glycerophosphoglycerol + hexadecenoate  (cytosol_0)
   Genes: (fig|1469948.3.peg.1744) or (fig|1469948.3.peg.2966)

592. Lysophospholipase L2 2 acylglycerophosphoglycerol n C12 0
   H2O + 2 Acyl sn glycero 3 phosphoglycerol dodecanoyl <-> H + ddca + Glycerophosphoglycerol  (cytosol_0)
   Genes: (fig|1469948.3.peg.1744) or (fig|1469948.3.peg.2966)

593. Lysophospholipase L1 2 acylglycerophosphoglycerol n C12 0 periplasm
   H2O + 1 Acyl sn glycero 3 phosphoglycerol dodecanoyl <-> H + ddca + Glycerophosphoglycerol  (cytosol_0)
   Genes: (fig|1469948.3.peg.1744) or (fig|1469948.3.peg.2966)

594. Lysophospholipase L1 2 acylglycerophosphoglycerol n C18 0 periplasm
   H2O + 1 Acyl sn glycero 3 phosphoglycerol octadecanoyl <-> H + ocdca + Glycerophosphoglycerol  (cytosol_0)
   Genes: (fig|1469948.3.peg.1744) or (fig|1469948.3.peg.2966)

595. Lysophospholipase L2 2 acylglycerophosphoglycerol n C18 0
   H2O + 2 Acyl sn glycero 3 phosphoglycerol octadecanoyl <-> H + ocdca + Glycerophosphoglycerol  (cytosol_0)
   Genes: (fig|1469948.3.peg.1744) or (fig|1469948.3.peg.2966)

596. acyl coenzyme A ligase
   ATP + CoA + ocdca -> PPi + AMP + H + strcoa  (cytosol_0)
   Genes: (fig|1469948.3.peg.3983) or (fig|1469948.3.peg.579) or (fig|1469948.3.peg.1464) or (fig|1469948.3.peg.596)

597. Phospholipase A2 phosphatidylglycerol n C18 0 periplasm
   H + ocdca + 1 Acyl sn glycero 3 phosphoglycerol octadecanoyl -> H2O + Phosphatidylglycerol dioctadecanoyl  (cytosol_0)
   Genes: unknown gene

598. Phospholipase A2 phosphatidate n C18 0 periplasm
   2 H + ocdca + 1 octadecanoyl sn glycerol 3 phosphate -> H2O + 1 2 dioctadecanoyl sn glycerol 3 phosphate  (cytosol_0)
   Genes: unknown gene

599. diacylglycerol kinase n C18 0
   ADP + 1 2 dioctadecanoyl sn glycerol 3 phosphate -> ATP + 1 2 Diacyl sn glycerol dioctadecanoyl  (cytosol_0)
   Genes: unknown gene

600. stearoyl UDP glucosyltransferase monoglucosyl
   UDP glucose + 1 2 Diacyl sn glycerol dioctadecanoyl -> UDP + Monoglucosyl 1 2 distearoylglycerol  (cytosol_0)
   Genes: unknown gene

601. stearoyl UDP glucosyltransferase diglucosyl
   UDP glucose + Monoglucosyl 1 2 distearoylglycerol -> UDP + Diglucosyl 1 2 distearoylglycerol  (cytosol_0)
   Genes: unknown gene

602. Phospholipase A2 phosphatidylethanolamine n C18 0 periplasm
   3 H + ocdca + L 2 Lysophosphatidylethanolamine -> H2O + phosphatidylethanolamine dioctadecanoyl  (cytosol_0)
   Genes: unknown gene

603. Lysophospholipase L1 2 acylglycerophosphoglycerol n C14 1 periplasm
   H2O + 1 Acyl sn glycero 3 phosphoglycerol tetradec 7 enoyl <-> H + Glycerophosphoglycerol + tetradecenoate  (cytosol_0)
   Genes: (fig|1469948.3.peg.1744) or (fig|1469948.3.peg.2966)

604. Lysophospholipase L2 2 acylglycerophosphoglycerol n C14 0
   H2O + 2 Acyl sn glycero 3 phosphoglycerol tetradecanoyl <-> H + Glycerophosphoglycerol + Myristic acid  (cytosol_0)
   Genes: (fig|1469948.3.peg.1744) or (fig|1469948.3.peg.2966)

605. Lysophospholipase L2 2 acylglycerophosphoglycerol n C18 1
   H2O + 2 Acyl sn glycero 3 phosphoglycerol octadec 11 enoyl <-> H + Glycerophosphoglycerol + octadecenoate  (cytosol_0)
   Genes: (fig|1469948.3.peg.1744) or (fig|1469948.3.peg.2966)

606. Lysophospholipase L1 2 acylglycerophosphoglycerol n C14 0 periplasm
   H2O + 1 Acyl sn glycero 3 phosphoglycerol tetradecanoyl <-> H + Glycerophosphoglycerol + Myristic acid  (cytosol_0)
   Genes: (fig|1469948.3.peg.1744) or (fig|1469948.3.peg.2966)

607. Lysophospholipase L1 2 acylglycerophosphoglycerol n C18 1 periplasm
   H2O + 1 Acyl sn glycero 3 phosphoglycerol octadec 11 enoyl <-> H + Glycerophosphoglycerol + octadecenoate  (cytosol_0)
   Genes: (fig|1469948.3.peg.1744) or (fig|1469948.3.peg.2966)

608. Lysophospholipase L2 2 acylglycerophosphoglycerol n C16 1
   H2O + 2 Acyl sn glycero 3 phosphoglycerol hexadec 9 enoyl <-> H + Glycerophosphoglycerol + hexadecenoate  (cytosol_0)
   Genes: (fig|1469948.3.peg.1744) or (fig|1469948.3.peg.2966)

609. fatty acid CoA ligase hexadecenoate peroxisomal
   ATP + CoA + hexadecenoate -> PPi + AMP + Hexadecenoyl CoA  (cytosol_0)
   Genes: (fig|1469948.3.peg.3983) or (fig|1469948.3.peg.579) or (fig|1469948.3.peg.1464) or (fig|1469948.3.peg.596)

610. fatty acid CoA ligase octadecenoate
   ATP + CoA + octadecenoate -> PPi + AMP + Octadecenoyl CoA  (cytosol_0)
   Genes: (fig|1469948.3.peg.3983) or (fig|1469948.3.peg.579) or (fig|1469948.3.peg.1464) or (fig|1469948.3.peg.596)

611. acyl coenzyme A ligase
   ATP + CoA + Myristic acid -> PPi + AMP + H + Myristoyl CoA  (cytosol_0)
   Genes: (fig|1469948.3.peg.3983) or (fig|1469948.3.peg.579) or (fig|1469948.3.peg.1464) or (fig|1469948.3.peg.596)

612. anteisoheptadecanoyl CDPdiacylglycerol serine O phosphatidyltransferase
   L Serine + CDP 1 2 dianteisoheptadecanoylglycerol -> CMP + 2 H + Dianteisoheptadecanoylphosphatidylserine  (cytosol_0)
   Genes: unknown gene

613. anteisoheptadecanoyl phosphatidylserine decarboxylase
   2 H + Dianteisoheptadecanoylphosphatidylserine -> CO2 + Dianteisoheptadecanoylphosphatidylethanolamine  (cytosol_0)
   Genes: unknown gene

614. UTP ammonia ligase ADP forming
   ATP + NH3 + UTP <-> ADP + Phosphate + CTP + 2 H  (cytosol_0)
   Genes: (fig|1469948.3.peg.3643) or (fig|1469948.3.peg.252)

615. CTP 3 deoxy D manno octulosonate cytidylyltransferase
   CTP + KDO -> PPi + H + CMP KDO  (cytosol_0)
   Genes: fig|1469948.3.peg.1566

616. CTP alpha D glucose 1 phosphate cytidylyltransferase
   CTP + Glucose 1 phosphate <-> PPi + CDP glucose  (cytosol_0)
   Genes: fig|1469948.3.peg.3907

617. CTP 2 C Methyl D erythritol 4 phosphate cytidylyltransferase
   CTP + 2 C methyl D erythritol4 phosphate <-> PPi + 4 cytidine5 diphospho 2 C methyl D erythritol  (cytosol_0)
   Genes: (fig|1469948.3.peg.2435) or (fig|1469948.3.peg.2207) or (fig|1469948.3.peg.4375)

618. ATP 4 Cytidine 5 diphospho 2 C methyl D erythritol 2 phosphotransferase
   ATP + 4 cytidine5 diphospho 2 C methyl D erythritol <-> ADP + H + 2 phospho 4 cytidine5 diphospho 2 C methyl D erythritol  (cytosol_0)
   Genes: fig|1469948.3.peg.2651

619. 2 Phospho 4 cytidine 5 diphospho 2 C methyl D erythritol CMP lyase cyclizing
   2 phospho 4 cytidine5 diphospho 2 C methyl D erythritol <-> CMP + 2 C methyl D erythritol2 4 cyclodiphosphate  (cytosol_0)
   Genes: fig|1469948.3.peg.1908

620. 2C methyl D erythritol 2 4 cyclodiphosphate dehydratase
   NADH + H + 2 C methyl D erythritol2 4 cyclodiphosphate -> H2O + NAD + 1 Hydroxy 2 methyl 2 butenyl 4 diphosphate  (cytosol_0)
   Genes: fig|1469948.3.peg.1561

621. dimethyallyl diphosphate NADP oxidoreductase
   NADPH + H + 1 Hydroxy 2 methyl 2 butenyl 4 diphosphate -> H2O + NADP + DMAPP  (cytosol_0)
   Genes: (fig|1469948.3.peg.956) or (fig|1469948.3.peg.955)

622. Isopentenyl diphosphate delta3 delta2 isomerase
   Isopentenyldiphosphate <-> DMAPP  (cytosol_0)
   Genes: fig|1469948.3.peg.3004

623. dimethylallyl diphosphate leachianone G 2 dimethylallyltransferase
   DMAPP + Leachianone G <-> PPi + H + Sophoraflavanone G  (cytosol_0)
   Genes: fig|1469948.3.peg.1304

624. GPPSYN RXN
   Isopentenyldiphosphate + DMAPP -> PPi + H + Geranyldiphosphate  (cytosol_0)
   Genes: (fig|1469948.3.peg.4002) and (fig|1469948.3.peg.4002) and (fig|1469948.3.peg.4002) and ((fig|1469948.3.peg.1528) or (fig|1469948.3.peg.4002))

625. Geranyl diphosphate isopentenyl diphosphate geranyltrans transferase
   Isopentenyldiphosphate + Geranyldiphosphate -> PPi + H + Farnesyldiphosphate  (cytosol_0)
   Genes: ((fig|1469948.3.peg.4002) and (fig|1469948.3.peg.4002) and (fig|1469948.3.peg.4002) and ((fig|1469948.3.peg.1528) or (fig|1469948.3.peg.4002))) or ((fig|1469948.3.peg.1528) or (fig|1469948.3.peg.4002))

626. trans trans Farnesyl diphosphate isopentenyl diphosphate farnesyltranstransferase
   Isopentenyldiphosphate + Farnesyldiphosphate -> PPi + H + Geranylgeranyl diphosphate  (cytosol_0)
   Genes: (fig|1469948.3.peg.4002) or (fig|1469948.3.peg.4002) or (fig|1469948.3.peg.4138)

627. geranylgeranyl diphosphate isopentenyl diphosphate transtransferase
   Isopentenyldiphosphate + Geranylgeranyl diphosphate -> PPi + H + pendp  (cytosol_0)
   Genes: (fig|1469948.3.peg.4002) or (fig|1469948.3.peg.4138)

628. R05613
   Isopentenyldiphosphate + pendp -> PPi + H + all trans Hexaprenyl diphosphate  (cytosol_0)
   Genes: (fig|1469948.3.peg.4002) or (fig|1469948.3.peg.4138)

629. R05612
   Isopentenyldiphosphate + all trans Hexaprenyl diphosphate -> PPi + H + all trans Heptaprenyl diphosphate  (cytosol_0)
   Genes: (fig|1469948.3.peg.4002) or (unknown gene and (fig|1469948.3.peg.4138))

630. R05611
   Isopentenyldiphosphate + all trans Heptaprenyl diphosphate -> PPi + H + Farnesylfarnesylgeraniol  (cytosol_0)
   Genes: fig|1469948.3.peg.4002

631. all trans octaprenyl diphosphate 4 hydroxybenzoate 3 octaprenyltransferase
   4 Hydroxybenzoate + Farnesylfarnesylgeraniol -> PPi + H + 3 Octaprenyl 4 hydroxybenzoate  (cytosol_0)
   Genes: unknown gene

632. 3 octaprenyl 4 hydroxybenzoate carboxy lyase
   H + 3 Octaprenyl 4 hydroxybenzoate -> CO2 + 2 Octaprenylphenol  (cytosol_0)
   Genes: unknown gene

633. 2 octaprenylphenol hydroxylase
   O2 + 2 2 Octaprenylphenol -> 2 2 Octaprenyl 6 hydroxyphenol  (cytosol_0)
   Genes: unknown gene

634. S adenosyl L methionine 3 all trans octaprenylbenzene 1 2 diol 2 O methyltransferase
   S Adenosyl L methionine + 2 Octaprenyl 6 hydroxyphenol -> S Adenosyl homocysteine + H + 2 Octaprenyl 6 methoxyphenol  (cytosol_0)
   Genes: unknown gene

635. 2 octaprenyl 6 methoxyphenol hydroxylase
   O2 + 2 Octaprenyl 6 methoxyphenol -> H2O + 2 Octaprenyl 6 methoxy 1 4 benzoquinone  (cytosol_0)
   Genes: unknown gene

636. modelA_rxn03397_c0
   S Adenosyl L methionine + 2 Octaprenyl 6 methoxy 1 4 benzoquinone -> S Adenosyl homocysteine + H + 2 Octaprenyl 3 methyl 6 methoxy 1 4 benzoquinone  (cytosol_0)
   Genes: (fig|1469948.3.peg.2890) or (fig|1469948.3.peg.3130) or (fig|1469948.3.peg.1171)

637. 2 Octaprenyl 3 methyl 6 methoxy 1 4 benzoquinone NADPH2 oxygen oxidoreductase
   NADPH + O2 + H + 2 Octaprenyl 3 methyl 6 methoxy 1 4 benzoquinone -> H2O + NADP + 2 Octaprenyl 3 methyl 5 hydroxy 6 methoxy 1 4 benzoquinone  (cytosol_0)
   Genes: unknown gene

638. R05614
   S Adenosyl L methionine + 2 Octaprenyl 3 methyl 5 hydroxy 6 methoxy 1 4 benzoquinone -> S Adenosyl homocysteine + H + Ubiquinone 8  (cytosol_0)
   Genes: unknown gene

639. 1 4 dihydroxy 2 naphthoate octaprenyltransferase
   1 4 Dihydroxy 2 naphthoate + Farnesylfarnesylgeraniol -> CO2 + PPi + 2 Demethylmenaquinol 8  (cytosol_0)
   Genes: unknown gene

640. Farnesyl diphosphate Isopentenyl diphosphate farnesyl cistransferase
   Isopentenyldiphosphate + Farnesyldiphosphate -> PPi + H + trans trans cis Geranylgeranyl diphosphate  (cytosol_0)
   Genes: fig|1469948.3.peg.1567

641. 2E 6E farnesyl diphosphate lyase 3E 6E alpha farnesene forming
   Farnesyldiphosphate <-> PPi + H + alpha Farnesene  (cytosol_0)
   Genes: fig|1469948.3.peg.82

642. geranyl diphosphate diphosphate lyase 3R linalool forming
   H2O + Geranyldiphosphate <-> PPi + H + Linalool  (cytosol_0)
   Genes: (fig|1469948.3.peg.1316) or (fig|1469948.3.peg.2102)

643. 2 Isopentenyl diphosphate ATP delta2 isopentenyltransferase
   ATP + DMAPP <-> PPi + H + Isopentenyl ATP  (cytosol_0)
   Genes: fig|1469948.3.peg.735

644. 2 Isopentenyl diphosphate ADP delta2 isopentenyltransferase
   ADP + DMAPP <-> PPi + H + Isopentenyl ADP  (cytosol_0)
   Genes: fig|1469948.3.peg.735

645. R08210
   NADH + H + 1 Hydroxy 2 methyl 2 butenyl 4 diphosphate -> H2O + NAD + DMAPP  (cytosol_0)
   Genes: (fig|1469948.3.peg.956) or (fig|1469948.3.peg.955)

646. isopentenyl diphosphate NAD oxidoreductase
   NADH + H + 1 Hydroxy 2 methyl 2 butenyl 4 diphosphate -> H2O + NAD + Isopentenyldiphosphate  (cytosol_0)
   Genes: (fig|1469948.3.peg.956) or (fig|1469948.3.peg.955)

647. isopentenyl diphosphate NADP oxidoreductase
   NADPH + H + 1 Hydroxy 2 methyl 2 butenyl 4 diphosphate -> H2O + NADP + Isopentenyldiphosphate  (cytosol_0)
   Genes: (fig|1469948.3.peg.956) or (fig|1469948.3.peg.955)

648. CDP diacylglycerol synthetase n C18 1
   CTP + 1 2 dioctadec 11 enoyl sn glycerol 3 phosphate <-> PPi + H + CDP 1 2 dioctadec 11 enoylglycerol  (cytosol_0)
   Genes: fig|1469948.3.peg.1566

649. CDP diacylglycerol synthetase n C16 0
   CTP + 1 2 dihexadecanoyl sn glycerol 3 phosphate <-> PPi + H + CDP 1 2 dihexadecanoylglycerol  (cytosol_0)
   Genes: fig|1469948.3.peg.1566

650. isopentadecanoyl phosphatidate cytidylyltransferase
   CTP + 1 2 diisopentadecanoyl sn glycerol 3 phosphate <-> PPi + H + CDP 1 2 diisopentadecanoylglycerol  (cytosol_0)
   Genes: fig|1469948.3.peg.1566

651. CDP diacylglycerol synthetase n C14 0
   CTP + 1 2 ditetradecanoyl sn glycerol 3 phosphate <-> PPi + H + CDP 1 2 ditetradecanoylglycerol  (cytosol_0)
   Genes: fig|1469948.3.peg.1566

652. L Glutamine amidohydrolase
   H2O + L Glutamine -> NH3 + L Glutamate  (cytosol_0)
   Genes: fig|1469948.3.peg.62

653. hydrogen carbonate L glutamine amido ligase ADP forming carbamate phosphorylating
   H2O + 2 ATP + L Glutamine + H2CO3 -> 2 ADP + Phosphate + L Glutamate + 2 H + Carbamoylphosphate  (cytosol_0)
   Genes: (fig|1469948.3.peg.1928) and (fig|1469948.3.peg.1927)

654. Carbon dioxide ammonia ligase ADP forming carbamate phosphorylating
   H2O + 2 ATP + CO2 + NH3 <-> 2 ADP + Phosphate + 3 H + Carbamoylphosphate  (cytosol_0)
   Genes: fig|1469948.3.peg.3643

655. carbamoyl phosphate L aspartate carbamoyltransferase
   L Aspartate + Carbamoylphosphate -> Phosphate + H + N Carbamoyl L aspartate  (cytosol_0)
   Genes: (fig|1469948.3.peg.723) or (fig|1469948.3.peg.722)

656. S dihydroorotate amidohydrolase
   H2O + S Dihydroorotate <-> H + N Carbamoyl L aspartate  (cytosol_0)
   Genes: fig|1469948.3.peg.2657

657. ATP carbamate phosphotransferase
   ATP + CO2 + NH3 <-> ADP + 2 H + Carbamoylphosphate  (cytosol_0)
   Genes: fig|1469948.3.peg.26

658. 5 Phosphoribosylformylglycinamide L glutamine amido ligase ADP forming
   H2O + ATP + L Glutamine + N Formyl GAR -> ADP + Phosphate + L Glutamate + H + 5 Phosphoribosylformylglycinamidine  (cytosol_0)
   Genes: unknown gene and (fig|1469948.3.peg.1930) and (fig|1469948.3.peg.1930)

659. 2 Formamido N1 5 phosphoribosylacetamidine cyclo ligase ADP forming
   ATP + 5 Phosphoribosylformylglycinamidine <-> ADP + Phosphate + H + AIR  (cytosol_0)
   Genes: (fig|1469948.3.peg.1964) or (fig|1469948.3.peg.1964)

660. L Histidinol NAD oxidoreductase
   H2O + 2 NAD + L Histidinol <-> 2 NADH + 3 H + L Histidine  (cytosol_0)
   Genes: fig|1469948.3.peg.1378

661. ATP L aspartate 4 phosphotransferase
   ATP + L Aspartate <-> ADP + 4 Phospho L aspartate  (cytosol_0)
   Genes: (fig|1469948.3.peg.107) or (fig|1469948.3.peg.257)

662. L Aspartate 4 semialdehyde NADP oxidoreductase phosphorylating
   NADPH + H + 4 Phospho L aspartate -> NADP + Phosphate + L Aspartate4 semialdehyde  (cytosol_0)
   Genes: (fig|1469948.3.peg.1457) or (fig|1469948.3.peg.1457)

663. L Homoserine NAD oxidoreductase
   NAD + L Homoserine <-> NADH + H + L Aspartate4 semialdehyde  (cytosol_0)
   Genes: (fig|1469948.3.peg.105) or (fig|1469948.3.peg.105)

664. L homoserine NADP oxidoreductase
   NADP + L Homoserine <-> NADPH + H + L Aspartate4 semialdehyde  (cytosol_0)
   Genes: (fig|1469948.3.peg.105) or (fig|1469948.3.peg.105)

665. L aspartate ammonia ligase AMP forming
   ATP + NH3 + L Aspartate -> PPi + AMP + 2 H + L Asparagine  (cytosol_0)
   Genes: fig|1469948.3.peg.167

666. 1 5 Phosphoribosyl 5 amino 4 carboxyimidazole L aspartate ligase ADP forming
   ATP + L Aspartate + 5 Phosphoribosyl 4 carboxy 5 aminoimidazole -> ADP + Phosphate + H + SAICAR  (cytosol_0)
   Genes: (fig|1469948.3.peg.390) or (fig|1469948.3.peg.1964)

667. L arogenate 2 oxoglutarate aminotransferase
   Oxaloacetate + Pretyrosine <-> L Aspartate + Prephenate  (cytosol_0)
   Genes: (fig|1469948.3.peg.3726) or (fig|1469948.3.peg.2867)

668. L aspartate 1 carboxy lyase beta alanine forming
   L Aspartate + H -> CO2 + beta Alanine  (cytosol_0)
   Genes: (fig|1469948.3.peg.1693) or ((fig|1469948.3.peg.3621) or (fig|1469948.3.peg.3052))

669. 3 aminopropanal NAD oxidoreductase
   NADH + 2 H + beta Alanine <-> H2O + NAD + 3 Aminopropanal  (cytosol_0)
   Genes: fig|1469948.3.peg.3011

670. primary amine oxidase
   NH3 + H2O2 + 3 Aminopropanal -> H2O + O2 + 1 3 Propanediamine  (cytosol_0)
   Genes: unknown gene

671. Pantoate beta alanine ligase AMP forming
   ATP + beta Alanine + Pantoate -> PPi + AMP + 2 H + PAN  (cytosol_0)
   Genes: fig|1469948.3.peg.1694

672. ATP pantothenate 4 phosphotransferase
   ATP + PAN <-> ADP + H + 4 phosphopantothenate  (cytosol_0)
   Genes: fig|1469948.3.peg.2536

673. L aspartate oxygen oxidoreductase
   O2 + L Aspartate -> H2O2 + H + Iminoaspartate  (cytosol_0)
   Genes: fig|1469948.3.peg.3609

674. Prephenate NAD oxidoreductasedecarboxylating
   NAD + Prephenate -> NADH + CO2 + p hydroxyphenylpyruvate  (cytosol_0)
   Genes: fig|1469948.3.peg.985

675. Prephenate NADP oxidoreductasedecarboxylating
   NADP + Prephenate -> NADPH + CO2 + p hydroxyphenylpyruvate  (cytosol_0)
   Genes: fig|1469948.3.peg.985

676. prephenate hydro lyase decarboxylating phenylpyruvate forming
   H + Prephenate -> H2O + CO2 + Phenylpyruvate  (cytosol_0)
   Genes: (fig|1469948.3.peg.738) or (fig|1469948.3.peg.2241)

677. 3 oxopropanoate NADP oxidoreductase CoA malonylating
   NADP + CoA + 3 Oxopropanoate <-> NADPH + H + Malonyl CoA  (cytosol_0)
   Genes: fig|1469948.3.peg.1457

678. Acetyl CoA carbon dioxide ligase ADP forming
   ATP + Acetyl CoA + H2CO3 <-> ADP + Phosphate + H + Malonyl CoA  (cytosol_0)
   Genes: fig|1469948.3.peg.2171

679. b ketoacyl synthetase n C18 1
   15 NADPH + Acetyl CoA + 22 H + 8 Malonyl CoA -> 7 H2O + 15 NADP + 9 CoA + 8 CO2 + octadecenoate  (cytosol_0)
   Genes: unknown gene

680. D Amino acid dehydrogenase
   NH3 + Pyruvate + FADH2 -> H2O + FAD + H + D Alanine  (cytosol_0)
   Genes: unknown gene

681. L lysine carboxy lyase cadaverine forming
   L Lysine + H -> CO2 + Cadaverine  (cytosol_0)
   Genes: (fig|1469948.3.peg.3621) or (fig|1469948.3.peg.3052)

682. meso 2 6 diaminoheptanedioate carboxy lyase L lysine forming
   H + meso 2 6 Diaminopimelate <-> CO2 + L Lysine  (cytosol_0)
   Genes: (fig|1469948.3.peg.482) or (fig|1469948.3.peg.1158)

683. O4 succinyl L homoserine hydrogen sulfide S 3 amino 3 carboxypropyltransferase
   H2S + O Succinyl L homoserine -> Succinate + Homocysteine  (cytosol_0)
   Genes: (fig|1469948.3.peg.1010) or (fig|1469948.3.peg.567) or (fig|1469948.3.peg.2064)

684. O acetyl L homoserine hydrogen sulfide S 3 amino 3 carboxypropyltransferase
   H2S + O Acetyl L homoserine -> Acetate + Homocysteine  (cytosol_0)
   Genes: (fig|1469948.3.peg.1010) or (fig|1469948.3.peg.567) or (fig|1469948.3.peg.2064)

685. menaquinone biosynthesis protein related
   2 Oxoglutarate + H + Isochorismate -> CO2 + Pyruvate + SHCHC  (cytosol_0)
   Genes: unknown gene

686. 1R 6R 6 hydroxy 2 succinylcyclohexa 2 4 diene 1 carboxylate hydrolyase 2 succinylbenzoate forming
   SHCHC -> H2O + Succinylbenzoate  (cytosol_0)
   Genes: unknown gene

687. O Succinylbenzoate CoA ligase AMP forming
   ATP + CoA + Succinylbenzoate -> PPi + AMP + H + Succinylbenzoyl CoA  (cytosol_0)
   Genes: unknown gene

688. O Succinylbenzoyl CoA 1 4 dihydroxy 2 naphthoate lyase
   Succinylbenzoyl CoA -> CoA + 1 4 Dihydroxy 2 naphthoate  (cytosol_0)
   Genes: unknown gene

689. 4 methyl 2 oxopentanoate NAD oxidoreductase CoA mehtylpropanoylating
   NAD + CoA + 4MOP -> NADH + CO2 + Isovaleryl CoA  (cytosol_0)
   Genes: unknown gene